A KEGG organism pathway
Organism: Lactobacillus apis (Prokaryotes > Bacteria > Bacilli > Lactobacillus)
Projected from a reference pathway through KEGG orthologs, so not all of it need apply to this organism.
Only part of this genome's gene assignments is listed here.

Genes:
- DKL56_04415: proton-efflux P-type ATPase [K01535; EC 7.1.2.1]
- atpF (DKL56_03205): F-type H+-transporting ATPase subunit b [K02109]
- DKL56_03215: F0F1 ATP synthase subunit alpha [K02111; EC 7.1.2.2, 7.2.2.1]
- atpD (DKL56_03225): F0F1 ATP synthase subunit beta [K02112; EC 7.1.2.2, 7.2.2.1]
- DKL56_03875: manganese-dependent inorganic pyrophosphatase [K15986; EC 3.6.1.1]

The pathway described above: Oxidative phosphorylation - Lactobacillus apis
KEGG pathway lapi00190
Class: Metabolism > Energy metabolism

Modules complete in this genome:
- F-type ATPase, prokaryotes and chloroplasts (M00157)
